Tryptophan catabolism leading to NAD+ production
Rattus norvegicus pathway, WikiPathways WP4210
This pathway was inferred from Homo sapiens pathway WP4210.gpml (WP4210_r123510) with a 94.0% conversion rate.
Classified as: nicotinamide adenine dinucleotide biosynthetic pathway; nicotinamide adenine dinucleotide metabolic pathway; kynurenine metabolic pathway; de novo nicotinamide adenine dinucleotide biosynthetic pathway; nicotinamide adenine nucleotide utilization pathway; nicotinamide adenine dinucleotide biosynthesis, the salvage pathway; tryptophan degradation pathway

Scheme of mammalian tryptophan catabolism. Briefly, in mammalian cells, tryptophan is used mostly for protein synthesis. In a second quantitatively important pathway (driven by IDO in most cell types and by TDO more specifically in liver cells), it is the starting point of the kynurenine pathway. The kynurenine pathway gives birth to several metabolites, providing the appropriate enzymes that metabolize the various kynurenine intermediates are expressed. The main route of the kynurenine pathway leads to the formation of N -formyl kynurenine, L -kynurenine, 3-hydroxykynurenine, 3-hydroxyanthra- nilic acid, quinolinic acid, nicotinic acid, and in fine nicotinamine adenine dinucleotides. Additional lateral branches of the kynurenine pathway lead to the formation of other terminal kynurenines, such as KA, xanthurenic acid, and anthranilic acid. Kynurenines indicated in boldface type ( i.e. L -kynurenine and KA) correspond to the most abundant kynurenines found in caput epididymal tissue. Outside the kynurenine pathway, tryptophan is also the precursor of serotonin and melatonin. A very small proportion of tryptophan is also transformed into indol derivatives, such as indoxyl acetic acid. Conversion of Trp to N -formyl kynurenine is achieved via IDO and/or TDO. 

The kynurenine pathway can lead to the intracellular NAD+ production and consumption. De novo synthesis begins with the conversion of tryptophan to quinolate, which is converted to NaMN. NaMN is then adenylylated to form nicotinic acid adenine dinucleotide (NaAD+), which is converted to NAD+. NAD+-consuming enzymes break the bond between the Nam and ADP-ribosyl moieties. Nam, which is also provided in the diet, is salvaged to NMN, which is adenylylated to form NAD+. Na, which is provided in the diet and, potentially, by bacterial degradative pathways in vertebrates, is salvaged to form NaMN. NR, which occurs extracellularly in blood and milk and can be provided in the diet, is salvaged to NMN. Na and Nam are also converted to nicotinuric acid and N-methylnicotinamide elimination products.

Steps of the pathway (the order is not curated; it follows the arrows of the diagram):
1. Tryptophan (Trp) => Indoxyl acetic acid (IAA) (dashed line; PMID 21189261)
2. Tryptophan (Trp) -> [protein synthesis] (PMID 21189261)
3. Tryptophan (Trp) -> 5-HT (PMID 21189261)
4. Tryptophan (Trp) => N-formyl kynurenine (catalysed by Ido1, Tdo2; PMID 21189261)
5. 5-HT -> [Serotonin/melatonin production] (PMID 21189261)
6. N-formyl kynurenine => L-kynurenine (catalysed by Afmid; PMID 21189261)
7. L-kynurenine => Kynurenic acid (KA) (catalysed by Aadat; aminotransferase in mitochondrial inner membrane [PMID: 4400078]; PMID 21189261, 4400078)
8. L-kynurenine => 3-OH kynurenine (HK) (catalysed by Kmo; 3-hydroxylase in mitochondrial outer membrane [PMID: 4400078]; PMID 21189261, 4400078)
9. L-kynurenine => Anthranilic acid (AA) + L-alanine (catalysed by Kynu; hydrolase in cytosol [PMID: 4400078]; PMID 21189261, 4400078)
10. 3-OH kynurenine (HK) => Xanthurenic acid (XA) (catalysed by Aadat; PMID 21189261)
11. 3-OH kynurenine (HK) => 3-OH anthranilic acid (HAA) (catalysed by Kynu; PMID 21189261)
12. 3-OH anthranilic acid (HAA) => 2-Amino-3-carboxymuconate semialdehyde (catalysed by Haao; PMID 17161604)
13. 3-OH anthranilic acid (HAA) => Quinolinic acid (QA) (catalysed by Haao; PMID 21189261)
14. 2-Amino-3-carboxymuconate semialdehyde => Quinolinic acid (QA) (spontaneous condensation and rearrangement; PMID 17161604)
15. Quinolinic acid (QA) => Nicotinic acid (NA) (catalysed by Qprt; PMID 21189261)
16. Quinolinic acid (QA) => Nicotinic acid mononucleotide (catalysed by Qprt; PMID 17161604)
17. Nicotinic acid (NA) => Nicotinic acid mononucleotide (catalysed by Naprt; PMID 17161604)
18. Nicotinic acid (NA) => Nicotinuric acid (PMID 17161604)
19. Nicotinic acid (NA) => Nicotinamide (PMID 21189261)
20. Nicotinic acid mononucleotide => Nicotinic acid adenine dinucleotide (NaAD+) (catalysed by (Nmnat1, Nmnat2, Nmnat3); adenylylated; PMID 17161604)
21. Nicotinic acid adenine dinucleotide (NaAD+) => NAD+ (catalysed by Nadsyn1; PMID 17161604)
22. NAD+ => Nam + ADP-ribosyl (catalysed by NAD+-consuming enzymes; PMID 17161604)
23. Nam => NMN (catalysed by Nampt; PMID 17161604)
24. Nam => N-methylnicotinamide (PMID 17161604)
25. NMN => NAD+ (catalysed by (Nmnat1, Nmnat2, Nmnat3); adenylylated; PMID 17161604)
26. Anthranilic acid (AA) => 3-OH anthranilic acid (HAA) (PMID 21189261)
27. NR => NMN (catalysed by (Nmrk1, Nmrk2); PMID 17161604)

Gene products (16): Haao, Nmrk1, Ido1, Naprt, Nampt, Nmnat1, Nadsyn1, Tdo2, Afmid, Aadat, Kmo, Kynu, Qprt, Nmnat2, Nmnat3, Nmrk2

Small molecules: Nicotinic acid mononucleotide, NMN, NAD+, Nicotinic acid adenine dinucleotide (NaAD+), Nicotinuric acid, 5-HT, N-methylnicotinamide, Tryptophan (Trp), L-alanine, 2-Amino-3-carboxymuconate semialdehyde, ADP-ribosyl, NR, N-formyl kynurenine, L-kynurenine, 3-OH kynurenine (HK), 3-OH anthranilic acid (HAA), Quinolinic acid (QA), Nicotinic acid (NA), Nicotinamide, Kynurenic acid (KA), Xanthurenic acid (XA), Anthranilic acid (AA), Indoxyl acetic acid (IAA), Nam

Linked pathways: protein synthesis; Serotonin/melatonin production
Notes on components:
- Nmrk1: nicotinamide riboside kinases
- NMN: Nicotinamide Mononucleotide
- Nicotinic acid adenine dinucleotide (NaAD+): Assuming that NAADP+ is referred to (since the phosphate group is needed for stabilisation).
- 5-HT: pre-cursor for serotonin/melatonin
- Ido1: in most cell types
- Naprt: Na phosphoribosyltransferase
- Haao: 3-hydroxyamino oxidase ( 3HAO )
- Nampt: Nam phosphoribosyltransferase
- ADP-ribosyl: aka ADP ribose
- NR: N-ribosylnicotinamide = NR
- NR: occurs extracellularly in blood and milk and can be provided in the diet
- Nadsyn1: aka glutamine-dependent NAD+ synthetase
- L-kynurenine: most abundant kynurenines found in caput epididymal tissue
- Nicotinic acid (NA): Provided by diet and, potentially, by bacterial degradative pathways in vertebrates
- Kynurenic acid (KA): most abundant kynurenines found in caput epididymal tissue
- Tdo2: in liver cells
- Afmid: formaminase (arylformamidase; AFMID )
- Aadat: kynurenine aminotransferase ( KAT ; also known as AADAT)
- Kmo: kynurenine 3-hydroxylase ( K3H ; also known as KMO)
- Qprt: phosphoribosyltransferase
- Indoxyl acetic acid (IAA): indol derivative
- Nmrk2: nicotinamide riboside kinases
References:
- Jrad-Lamine A et al. (2011) Deficient tryptophan catabolism along the kynurenine pathway reveals that the epididymis is in a unique tolerogenic state. J Biol Chem. PMID 21189261
- Okamoto H et al. (1971) Kynurenine metabolism in hyperthyroidism. A biochemical basis for the low NAD(P) level in hyperthyroid rat liver. J Biol Chem. PMID 4400078
- Belenky P et al. (2007) NAD+ metabolism in health and disease. Trends Biochem Sci. PMID 17161604